L-tryptophan biosynthesis in Cycloclasticus zancles 78-ME

Class: Amino-acid biosynthesis. Proteins placed by automatic annotation (unreviewed entries).

Sub-pathway: L-tryptophan from chorismate
Step 1 of 5: anthranilate synthase (EC 4.1.3.27). Genes: trpE (CYCME_0423, S5T5D7)
  chorismate + L-glutamine = anthranilate + pyruvate + L-glutamate + H(+) [RHEA:21732]
Step 2 of 5: anthranilate phosphoribosyltransferase (EC 2.4.2.18). Genes: trpD (CYCME_0425, S5T4N5)
  N-(5-phospho-beta-D-ribosyl)anthranilate + diphosphate = 5-phospho-alpha-D-ribose 1-diphosphate + anthranilate [RHEA:11768]
Step 3 of 5: phosphoribosylanthranilate isomerase (EC 5.3.1.24). Genes: trpF (CYCME_1517, S5TG82)
  N-(5-phospho-beta-D-ribosyl)anthranilate = 1-(2-carboxyphenylamino)-1-deoxy-D-ribulose 5-phosphate [RHEA:21540]
Step 4 of 5: indole-3-glycerol-phosphate synthase (EC 4.1.1.48). Genes: trpC (CYCME_0426, S5TDC5)
  1-(2-carboxyphenylamino)-1-deoxy-D-ribulose 5-phosphate + H(+) = (1S,2R)-1-C-(indol-3-yl)glycerol 3-phosphate + CO2 + H2O [RHEA:23476]
Step 5 of 5: tryptophan synthase (EC 4.2.1.20). Genes: trpB (CYCME_1516, S5T7T9), trpA (CYCME_1515, S5TXG9), trpB (CYCME_2540, S5U037)
  (1S,2R)-1-C-(indol-3-yl)glycerol 3-phosphate + L-serine = D-glyceraldehyde 3-phosphate + L-tryptophan + H2O [RHEA:10532]
